Clusters of the STRING functional association network
Organism: Acinetobacter haemolyticus
Each line gives the genes, then the name.

hisF, hisA, hisH1, hisB, aroK, aroB, aroE, trpF, trpB, trpA, pabC, hisI, aroD, APR70009.1, aroQ, aroC, aroA, pheA, APR70541.1, hisZ, APR70765.1, trpD, trpC, APR71166.1, hisC, hisD, hisG, APR71416.1, nudH, hisI-2, trpE -> Aromatic amino acid family biosynthetic process, and Histidine biosynthetic process
aroK, aroB, aroE, trpF, trpB, trpA, pabC, aroD, APR70009.1, aroQ, aroC, aroA, pheA, APR70541.1, APR70765.1, trpD, trpC, APR71166.1, trpE -> Aromatic amino acid family biosynthetic process
trpF, trpB, trpA, pabC, aroC, aroA, pheA, APR70541.1, APR70765.1, trpD, trpC, APR71166.1, trpE -> Aromatic amino acid family biosynthetic process
trpF, trpB, trpA, APR70765.1, trpD, trpC, trpE -> Amine biosynthetic process
aroK, aroB, aroE, aroD, APR70009.1, aroQ -> Chorismate biosynthetic process, and Quinate metabolic process
rpsP, rpsJ, rplC, rplD, rplW, rplB, rpsS, rplV, rpsC, rplP, rpmC, rpsQ, rplN, rplX, rplE, rpsN, rpsH, rplF, rplR, rpsE, rpmD, rplO, secY, rpmJ, rpsM, rpsK, rpsD, rplQ, tig, rpsI, rplM, rplU, rpmA, APR69831.1, rpsU, efp, rpsA, rpsF, rpsR, tsf, rpsB, tuf, fusA, rpsG, rpsL, rplY, rpmF, rplT, rpmI, rpmB, rpmG, rpsO, rplL, rplJ, rplA, rplK, nusG, APR71544.1, rpmH -> Ribosome
hisF, hisA, hisH1, hisB, hisI, hisZ, hisC, hisD, hisG, APR71416.1, nudH, hisI-2 -> Histidine biosynthetic process
hisF, hisA, hisH1, hisB, hisC, hisD, hisI-2 -> Histidine biosynthesis
dapB, dapA, gltB, APR69174.1, proA, dapE, APR69709.1, lysA, dapF, APR71896.1, dapD, proB, argG, APR70024.1, hutH, hutI, hutG, APR70029.1, putA, APR70158.1, APR70181.1, argF, fadH-2, argD, dapC, APR70504.1, APR70661.1, glnA, APR70818.1, APR70955.1, astE, astB, astD, APR70959.1, argD-2, APR70961.1, argB, argJ, asd, murI, argH, APR71677.1, APR71748.1, argA -> Glutamine family amino acid metabolic process, and Lysine biosynthetic process
gltB, APR69174.1, proA, proB, APR70024.1, hutH, hutI, hutG, APR70029.1, putA, APR70158.1, APR70181.1, fadH-2, APR70504.1, glnA, APR70818.1, APR70955.1, astE, astB, astD, APR70959.1, argD-2, APR70961.1, murI, APR71677.1 -> Glutamate metabolic process, and Arginine and proline metabolism
gltB, APR69174.1, proA, proB, APR70029.1, putA, APR70158.1, APR70181.1, fadH-2, APR70504.1, glnA, APR70818.1, APR70961.1, murI, APR71677.1 -> Glutamine family amino acid biosynthetic process, and Sodium/solute symporter
APR70029.1, APR70504.1, glnA, APR70818.1, APR70961.1, murI -> Glutamate dehydrogenase, and D-Glutamine and D-glutamate metabolism
rpsP, rpsJ, rplC, rplD, rplW, rplB, rpsS, rplV, rpsC, rplP, rpmC, rpsQ, rplN, rplX, rplE, rpsN, rpsH, rplF, rplR, rpsE, rpmD, rplO, secY, rpmJ, rpsM, rpsK, rpsD, rplQ, rpsI, rplM, rplU, rpmA, rpsU, efp, rpsA, rpsF, rpsR, rpsB, fusA, rpsG, rpsL, rplY, rpmF, rplT, rpmI, rpmB, rpmG, rpsO, rplL, rplJ, rplA, rplK, rpmH -> Ribosome
proA, proB, putA, APR70158.1, APR71677.1 -> Proline metabolic process
astE, astB, astD, APR70959.1, argD-2 -> Arginine metabolism
dapB, dapA, dapE, APR69709.1, lysA, dapF, APR71896.1, dapD, argG, argF, argD, dapC, APR70661.1, argB, argJ, asd, argH, APR71748.1, argA -> Lysine biosynthesis, and Arginine biosynthetic process
dapB, dapA, dapD, APR70661.1, asd, APR71748.1 -> Diaminopimelate biosynthesis
rpsP, rpsJ, rplC, rplD, rplW, rplB, rpsS, rplV, rpsC, rplP, rpmC, rpsQ, rplN, rplX, rplE, rpsN, rpsH, rplF, rplR, rpsE, rpmD, rplO, secY, rpmJ, rpsM, rpsK, rpsD, rplQ, rpsI, rplM, rplU, rpmA, rpsF, rpsR, rpsB, fusA, rpsG, rpsL, rpmF, rplT, rpmI, rpmB, rpmG, rpsO, rplL, rplJ, rplA, rplK -> Ribosome
argG, argF, argB, argJ, argH, argA -> Arginine biosynthetic process
rpsP, rpsJ, rplC, rplD, rplW, rplB, rpsS, rplV, rpsC, rplP, rpmC, rpsQ, rplN, rplX, rplE, rpsN, rpsH, rplF, rplR, rpsE, rpmD, rplO, secY, rpmJ, rpsM, rpsK, rpsD, rpsI, rpsF, rpsR, rpsB, fusA, rpsG, rpsL, rpsO -> Ribosome
APR68955.1, fmt, APR68959.1, purC, pyrE, guaB, spoT, gmk, APR69352.1, ndk, APR69470.1, APR69477.1, carB, carA, purN, purM, purL, tmk, purB, surE, APR69989.1, APR70012.1, pyrB, APR70068.1, pyrD, purF, pyrG, pyrF, purT, glyA, APR71953.1, purA, APR70666.1, purH, purD, pyrC_3, adk, folD, dut, dcd, upp, APR71122.1, APR71124.1, AHTJS_14130, thyA, APR71376.1, APR71378.1, purU, ppnP, APR71716.1, APR71718.1, guaA_1, purK, purE, APR71836.1, guaD, APR71838.1 -> Nucleoside monophosphate metabolic process, and Pyrimidine metabolism
APR68955.1, fmt, APR68959.1, purC, pyrE, guaB, spoT, gmk, APR69352.1, ndk, APR69470.1, APR69477.1, carB, carA, purN, purM, purL, tmk, purB, surE, APR69989.1, APR70012.1, pyrB, APR70068.1, pyrD, purF, pyrG, pyrF, purT, glyA, APR71953.1, purA, purH, purD, pyrC_3, adk, folD, dut, dcd, APR71122.1, APR71124.1, AHTJS_14130, thyA, APR71376.1, APR71378.1, purU, guaA_1, purK, purE -> Nucleoside monophosphate metabolic process, and Pyrimidine metabolism
APR68959.1, purC, pyrE, guaB, spoT, gmk, APR69352.1, ndk, APR69470.1, carB, carA, purN, purM, purL, tmk, purB, surE, APR69989.1, APR70012.1, pyrB, APR70068.1, pyrD, purF, pyrG, pyrF, purT, glyA, APR71953.1, purA, purH, purD, pyrC_3, adk, folD, dut, dcd, APR71122.1, APR71124.1, purU, guaA_1, purK, purE -> Nucleoside monophosphate metabolic process, and Pyrimidine metabolism
APR68959.1, purC, pyrE, carB, carA, purN, purM, purL, purB, APR69989.1, APR70012.1, pyrB, APR70068.1, pyrD, purF, pyrF, purT, glyA, purA, purH, purD, pyrC_3, folD, purU, purK, purE -> Purine biosynthesis, and De novo UMP biosynthetic process
purC, purN, purM, purL, purB, purF, purA, purH, purD, purK, purE -> De novo IMP biosynthetic process
rpsP, rpsJ, rpsS, rpsC, rpsQ, rpsN, rpsE, rpsM, rpsK, rpsD, rpsI, rpsF, rpsR, rpsB, rpsL, rpsO -> Ribosome
purN, purL, purF, purH, purD -> De novo IMP biosynthetic process
pyrE, carB, carA, APR69989.1, pyrB, pyrD, pyrF -> De novo UMP biosynthetic process
rpsJ, rpsE, rpsI, rpsF, rpsB, rpsL -> Small ribosomal subunit, and Translation elongation factor EF1B/ribosomal protein S6
guaB, spoT, gmk, APR69352.1, ndk, APR69470.1, tmk, surE, pyrG, APR71953.1, adk, dut, dcd, APR71122.1, APR71124.1, guaA_1 -> Pyrimidine metabolism, and GMP metabolic process
spoT, gmk, adk, APR71122.1, APR71124.1 -> Ribonucleoside-diphosphate reductase complex, and Nucleoside monophosphate kinase activity
guaB, APR69352.1, surE, APR71953.1, guaA_1 -> GMP biosynthesis, and 5-nucleotidase activity
APR68955.1, fmt, APR69477.1, thyA, APR71376.1 -> Dihydrofolate metabolic process, and NusB family
APR70666.1, ppnP, APR71836.1, guaD, APR71838.1 -> Purine nucleobase salvage, and Amidohydrolase family
APR68938.1, glmS, glmU, nusB, ribE, ribBA, APR69002.1, glmM, ribA, APR69268.1, ribB, ribC, fokIM, APR71586.1, nrdR, APR71588.1, glnK, APR71590.1, APR71591.1 -> Mixed, incl. Riboflavin metabolism, and Transcription antitermination
glmS, glmU, nusB, ribE, ribBA, glmM, ribA, APR69268.1, ribB, ribC, APR71586.1 -> Riboflavin metabolism, and Transcription antitermination
ribE, ribBA, ribA, ribC, APR71586.1 -> Riboflavin biosynthesis
fokIM, nrdR, APR71588.1, glnK, APR71590.1 -> Mixed, incl. ATP cone domain, and Ammonium/urea transporter
APR70985.1, rimI, APR71026.1, APR71985.1, APR71187.1, proC, tilS, ppx, APR71194.1, APR71223.1, rlmD, APR71225.1, cysM, APR71430.1, APR71431.1, APR72002.1, APR71432.1 -> Mixed, incl. Bacterial-type flagellum-dependent swarming motility, and MatE
APR70985.1, rimI, APR71026.1, APR71187.1, proC, tilS, ppx, APR71223.1, rlmD, APR71225.1, cysM -> Mixed, incl. Response to starvation, and TRAM domain
